Peptide metabolism in Paenibacillus tuaregi DSM 102801
Subsystem of AGORA2 Paenibacillus tuaregi DSM 102801, a genome-scale metabolic model of Paenibacillus tuaregi DSM 102801, version 2.01. It holds 18 reactions and 5 genes.
Reactions are grouped by the subsystem they have in other AGORA2 strains.

reaction | equation | compartment | EC | gene rule | PMID
ALAASP1c: Hydrolysis of L-alanyl-L-aspartate | L-alanyl-L-aspartate + H2O ⇌ L-alanine + L-aspartate | cytoplasm | 3.4.11.23 | BN6628_RS09470 or BN6628_RS21445 or BN6628_RS02930 or BN6628_RS09825 or BN6628_RS05900 | -
ALAGLN1c: Hydrolysis of L-alanyl-L-glutamine | L-alanyl-L-glutamine + H2O ⇌ L-alanine + L-glutamine | cytoplasm | 3.4.11.23 | BN6628_RS02930 or BN6628_RS21445 or BN6628_RS09470 or BN6628_RS09825 or BN6628_RS05900 | -
ALAGLU1c: Hydrolysis of L-alanyl-L-glutamate | L-alanyl-L-glutamate + H2O ⇌ L-alanine + L-glutamate | cytoplasm | 3.4.11.23 | BN6628_RS21445 or BN6628_RS09470 or BN6628_RS02930 or BN6628_RS05900 or BN6628_RS09825 | -
ALAGLY1c: Hydrolysis of L-alanylglycine | L-alanylglycine + H2O ⇌ L-alanine + Glycine | cytoplasm | 3.4.11.23 | BN6628_RS09470 or BN6628_RS21445 or BN6628_RS02930 or BN6628_RS05900 or BN6628_RS09825 | -
ALAHIS1c: Hydrolysis of L-alanyl-L-histidine | L-alanyl-L-histidine + H2O ⇌ L-alanine + L-histidine | cytoplasm | 3.4.11.23 | BN6628_RS02930 or BN6628_RS21445 or BN6628_RS09470 or BN6628_RS09825 or BN6628_RS05900 | -
ALALEU1c: Hydrolysis of L-alanyl-L-leucine | L-alanyl-L-leucine + H2O ⇌ L-alanine + L-leucine | cytoplasm | 3.4.11.23 | BN6628_RS21445 or BN6628_RS09470 or BN6628_RS02930 or BN6628_RS05900 or BN6628_RS09825 | -
ALATHR1c: Hydrolysis of L-alanyl-L-threonine | L-alanyl-L-threonine + H2O ⇌ L-alanine + L-threonine | cytoplasm | 3.4.11.23 | BN6628_RS09470 or BN6628_RS21445 or BN6628_RS02930 or BN6628_RS09825 or BN6628_RS05900 | -
METALA1c: Hydrolysis of L-methionyl-L-alanine | H2O + L-methionyl-L-alanine ⇌ L-alanine + L-methionine | cytoplasm | 3.4.11.23 | BN6628_RS02930 or BN6628_RS21445 or BN6628_RS09470 or BN6628_RS09825 or BN6628_RS05900 | -
GLYMET1c: Hydrolysis of Glycyl-L-methionine | Glycyl-L-methionine + H2O ⇌ Glycine + L-methionine | cytoplasm | 3.4.11.23 | BN6628_RS02930 or BN6628_RS09470 or BN6628_RS21445 or BN6628_RS05900 or BN6628_RS09825 | -
GLYASN1c: Hydrolysis of Glycyl-L-asparagine | Glycyl-L-asparagine + H2O ⇌ L-asparagine + Glycine | cytoplasm | 3.4.11.23 | BN6628_RS02930 or BN6628_RS21445 or BN6628_RS09470 or BN6628_RS05900 or BN6628_RS09825 | -
GLYASP1c: Hydrolysis of Glycyl-L-aspartate | Glycyl-L-aspartate + H2O ⇌ L-aspartate + Glycine | cytoplasm | 3.4.11.23 | BN6628_RS02930 or BN6628_RS21445 or BN6628_RS09470 or BN6628_RS05900 or BN6628_RS09825 | -
GLYGLN1c: Hydrolysis of Glycyl-L-glutamine | Glycyl-L-glutamine + H2O ⇌ L-glutamine + Glycine | cytoplasm | 3.4.11.23 | BN6628_RS02930 or BN6628_RS21445 or BN6628_RS09470 or BN6628_RS05900 or BN6628_RS09825 | -
GLYGLU1c: Hydrolysis of Glycyl-L-glutamate | Glycyl-L-glutamate + H2O ⇌ L-glutamate + Glycine | cytoplasm | 3.4.11.23 | BN6628_RS02930 or BN6628_RS09470 or BN6628_RS21445 or BN6628_RS05900 or BN6628_RS09825 | -
GLYLEUHYDROc: Hydrolysis of Glycylleucine | Glycylleucine + H2O ⇌ Glycine + L-leucine | cytoplasm | 3.4.11.2 | BN6628_RS21445 or BN6628_RS09470 or BN6628_RS02930 or BN6628_RS05900 or BN6628_RS09825 | -
GLYPHEHYc: Hydrolysis of Glycylphenylalanine | Glycylphenylalanine + H2O ⇌ Glycine + L-phenylalanine | cytoplasm | 3.4.11.2 | BN6628_RS21445 or BN6628_RS09470 or BN6628_RS02930 or BN6628_RS09825 or BN6628_RS05900 | -
GLYPROPRO1c: Hydrolysis of Prolylglycine | Glycylproline + H2O ⇌ Glycine + L-proline | cytoplasm | 3.4.13.18 | BN6628_RS02930 or BN6628_RS09470 or BN6628_RS21445 or BN6628_RS05900 or BN6628_RS09825 | -
GLYTYR1c: Hydrolysis of Glycyl-L-tyrosine | Glycyl-L-tyrosine + H2O ⇌ Glycine + L-tyrosine | cytoplasm | 3.4.11.23 | BN6628_RS21445 or BN6628_RS09470 or BN6628_RS02930 or BN6628_RS09825 or BN6628_RS05900 | -
AMPTASEGC: Gly-Cys aminopeptidase | Gly-Cys + H2O → L-cysteine + Glycine | cytoplasm | - | BN6628_RS21445 or BN6628_RS09470 or BN6628_RS02930 or BN6628_RS09825 or BN6628_RS05900 | -